S-adenosylmethioninamine biosynthesis in Crenobacter luteus

Class: Amine and polyamine biosynthesis. Proteins placed by automatic annotation (unreviewed entries).

Sub-pathway: S-adenosylmethioninamine from S-adenosyl-L-methionine
Step 1 of 1: adenosylmethionine decarboxylase (EC 4.1.1.50). Genes: speH (AVW16_02215, A0A165ELN8)
  S-adenosyl-L-methionine + H(+) = S-adenosyl 3-(methylsulfanyl)propylamine + CO2 [RHEA:15981]
